Pathway: Fluorobenzoate degradation - Yersinia frederiksenii
KEGG pathway yfr00364
Organism: Yersinia frederiksenii (Prokaryotes > Bacteria > Enterobacteria > Yersinia)
Derived from the reference map by orthology, which does not show that the pathway is active here.
Class: Metabolism > Xenobiotics biodegradation and metabolism

## Reactions
5-Fluoromuconolactone => 2-Maleylacetate. 5-Fluoromuconolactone + H2O <=> 2-Maleylacetate + Hydrofluoric acid (R08120, EC 3.1.1.45). Catalysed by carboxymethylenebutenolidase: AW19_2954.
4-Fluoromuconolactone => 2-Maleylacetate. 4-Fluoromuconolactone + H2O <=> 2-Maleylacetate + Hydrofluoric acid (R08121, EC 3.1.1.45). Catalysed by carboxymethylenebutenolidase: AW19_2954.
